RNA processing > organelle machinery > RNA modification > rRNA methylation > rRNA methyltransferase (CMAL)
Gossypium hirsutum, MapMan bin assignment (PLAZA 5.0)

Identifier: 16.11.3.2.1
Parent bin: RNA processing > organelle machinery > RNA modification > rRNA methylation

Genes assigned to this bin (2):
- Gohir.A07G000900
- Gohir.D07G001300
